Organism: Zea mays Ky21
Source: MaizeGDB_E2P2_Ky21 E2P2 pathway table (computationally predicted pathway/genome database)

Reactions in order:
1. L-homomethionine + 2 dioxygen + 2 reduced [NADPH-hemoprotein reductase] => (E)-4-(methylthio)-butanaldoxime + CO2 + 3 H2O + 2 oxidized [NADPH-hemoprotein reductase] (EC 1.14.14)
   no enzyme is linked to this step in the database
2. (E)-4-(methylthio)-butanaldoxime + dioxygen + a reduced [NADPH-hemoprotein reductase] => 1-aci-nitro-4-(methylsulfanyl)butane + H2O + an oxidized [NADPH-hemoprotein reductase]
   no enzyme is linked to this step in the database
3. 1-aci-nitro-4-(methylsulfanyl)butane + glutathione => (E)-1-(glutathion-S-yl)-N-hydroxy-ω-(methylsulfanyl)butan-1-imine + H2O (spontaneous)
4. (E)-1-(glutathion-S-yl)-N-hydroxy-ω-(methylsulfanyl)butan-1-imine + H2O => (E)-1-(L-cysteinylglycin-S-yl)-N-hydroxy-ω-(methylsulfanyl)butan-1-imine + L-glutamate (EC 3.4.19.16)
   enzyme: glucosinolate gamma-glutamyl hydrolase, encoded by Zm00031ab010160, Zm00031ab055520, Zm00031ab103710, Zm00031ab211160, Zm00031ab215050, Zm00031ab226140
5. (E)-1-(L-cysteinylglycin-S-yl)-N-hydroxy-ω-(methylsulfanyl)butan-1-imine + H2O => 4-(methylthio)butyl-thiohydroximate + L-seryl-glycine (EC 4.4.1)
   no enzyme is linked to this step in the database
6. UDP-α-D-glucose + 4-(methylthio)butyl-thiohydroximate => H+ + 3-(methylthio)propyl-desulfoglucosinolate + UDP (EC 2.4.1.195)
   no enzyme is linked to this step in the database
7. 3-(methylthio)propyl-desulfoglucosinolate + 3'-phosphoadenylyl-sulfate => adenosine 3',5'-bisphosphate + H+ + glucoiberverin (EC 2.8.2)
   enzyme: enzyme, encoded by Zm00031ab055260
8. glucoiberverin + dioxygen + NADPH + H+ => glucoiberin + NADP+ + H2O (EC 1.14.13.237)
   enzyme: aliphatic glucosinolate S-oxygenase, encoded by Zm00031ab000530, Zm00031ab023690, Zm00031ab310240, Zm00031ab310250
9. glucoiberin + dioxygen + H2O => 3-hydroxypropyl-glucosinolate + methanesulfonate + H+ (EC 1.14.11)
   no enzyme is linked to this step in the database
10. 3-hydroxypropyl-glucosinolate + sinapoyl-CoA => 3-sinapoyloxypropylglucosinolate + coenzyme A
   no enzyme is linked to this step in the database
11. 3-hydroxypropyl-glucosinolate + benzoyl-CoA => glucomalcommin + coenzyme A
   no enzyme is linked to this step in the database
   follows step 9
12. glucoiberin + dioxygen => H+ + sinigrin + methanesulfonate (EC 1.14.11)
   no enzyme is linked to this step in the database
   follows step 8

Genes (11): Zm00031ab010160, Zm00031ab055520, Zm00031ab103710, Zm00031ab211160, Zm00031ab215050, Zm00031ab226140, Zm00031ab055260, Zm00031ab000530, Zm00031ab023690, Zm00031ab310240, Zm00031ab310250

The pathway described above is: glucosinolate biosynthesis from homomethionine

Identifier: PWY-1187
Pathway class: Glucosinolate Biosynthesis
Linked pathways: L-homomethionine -> L-homomethionine biosynthesis
Evidence in the reference record: experimental
References: PMID 12049923, 11402209, 19483696, 20303821, 12970475

Summary (from the reference record of this pathway):
Glucosinolates are nitrogen and sulfur containing secondary metabolites found mainly in the order Capparales, which includes crop plants such as oilseed rape, and the model plant Arabidopsis of the Brassicaceae family. Glucosinolates play an important role in plant defense. They also give the typical sharp taste and odor to many members of the Brassicaceae family such as mustard. Glucosinolates are derived from amino acids including methionine, phenylalanine and tyrosine, or tryptophan and are grouped into aliphatic, aromatic, and indolic glucosinolates, respectively. Most of our knowledge on glucosinolate metabolism came from studies in Arabidopsis. Arabidopsis accumulates over 30 different glucosinolates, of which the majority are aliphatic glucosinolates derived from chain elongated methionine (range from homomethionine to hexahomomethionine). The profile of these glucosinolates varies a lot among Arabidopsis ecotypes, a result of allelic variation of the genes involved in glucosinolate biosynthesis. The depicted pathway only illustrates one example of methionine-derived glucosinolates, specifically homomethione-derived (example here is a C3 glucosinolate; C3 referring to the number of methylene groups in the side chain). It should be noted that chain-elongated methiones are converted to their corresponding glucosinolates in a similar fashion. The conversion of aldoxime to thiohydroximate in glucosinolate biosynthesis involves the incorporation of reduced sulfur. Cysteine was previously suggested to be the sulfur-donor. Recent evidence indicates, however, glutathione is more likely to be the sulfur-donating molecule [PMID 19483696].
